Molybdopterin biosynthesis in Neisseria bacilliformis ATCC BAA-1200

Class: Cofactor biosynthesis. Proteins placed by automatic annotation (unreviewed entries).

Member: molybdopterin synthase (EC 2.8.1.12). Genes: moaE (HMPREF9123_1891, F2BDT7)
  2 [molybdopterin-synthase sulfur-carrier protein]-C-terminal-Gly-aminoethanethioate + cyclic pyranopterin phosphate + H2O = molybdopterin + 2 [molybdopterin-synthase sulfur-carrier protein]-C-terminal Gly-Gly + 2 H(+) [RHEA:26333]
Member: molybdopterin molybdotransferase (EC 2.10.1.1). Genes: moeA2 (HMPREF9123_1900, F2BDU4)
  adenylyl-molybdopterin + molybdate = Mo-molybdopterin + AMP + H(+) [RHEA:35047]
Member: cyclic pyranopterin monophosphate synthase (EC 4.6.1.17). Genes: moaC (HMPREF9123_1893, F2BDT9)
  (8S)-3',8-cyclo-7,8-dihydroguanosine 5'-triphosphate = cyclic pyranopterin phosphate + diphosphate [RHEA:49580]
Other members. Genes: moaDE (HMPREF9123_1892, F2BDT8), moaB (HMPREF9123_1903, F2BDU7)
